Gut microbiome atlas model msp_0260: Fructose and mannose metabolism
Organism: Prevotella lascolaii (metagenomic species pangenome msp_0260)
10 reactions.
The model file names no subsystems; reactions are grouped by the subsystem or pathway that their identifiers have in BiGG, VMH, KEGG or MetaCyc, so a group may be only a fragment of its pathway.

1. D-Mannose 6-phosphate 1,6-phosphomutase, EC 5.4.2.8
   D-mannose-6-phosphate <=> D-Mannose1-phosphate  (cytosol)

2. GTP:alpha-D-mannose-1-phosphate guanylyltransferase, EC 2.7.7.13
   GTP + D-Mannose1-phosphate <=> PPi + GDP-mannose  (cytosol)

3. GDPmannose 4,6-hydro-lyase, EC 4.2.1.47
   GDP-mannose => H2O + GDP-4-dehydro-D-rhamnose  (cytosol)

4. GDP-L-fucose:NADP+ 4-oxidoreductase (3,5-epimerizing), EC 1.1.1.271
   NADPH + H+ + GDP-4-dehydro-D-rhamnose => NADP + GDP-L-fucose  (cytosol)

5. L-Fuculose-1-phosphate lactaldehyde-lyase, EC 4.1.2.17
   L-Fuculose1-phosphate <=> Glycerone-phosphate + L-Lactaldehyde  (cytosol)

6. L-Rhamnulose-1-phosphate lactaldehyde-lyase, EC 4.1.2.19
   L-Rhamnulose 1-phosphate <=> Glycerone-phosphate + L-Lactaldehyde  (cytosol)

7. L-Rhamnose ketol-isomerase, EC 5.3.1.14
   L-Rhamnose <=> L-Rhamnulose  (cytosol)

8. ATP:L-rhamnulose 1-phosphotransferase, EC 2.7.1.5
   ATP + L-Rhamnulose <=> ADP + L-Rhamnulose 1-phosphate  (cytosol)

9. Protein-N(pai)-phosphohistidine:sugar N(pai)-phosphotransferase, EC 2.7.1.69
   H+ + D-Fructose + Protein N-pros-phosphohistidine => D-fructose-1-phosphate + Protein histidine  (cytosol)

10. D-Fructose 1-phosphate D-glyceraldehyde-3-phosphate-lyase, EC 4.1.2.13
   D-fructose-1-phosphate => Glycerone-phosphate + D-Glyceraldehyde  (cytosol)